Cytoskeleton organisation > microfilament network > actin-membrane compartment interaction > NET-type actin-membrane nexus protein families
Solanum tuberosum, MapMan bin assignment (PLAZA 5.0)

Identifier: 20.2.5.1
Parent bin: Cytoskeleton organisation > microfilament network > actin-membrane compartment interaction
Child terms with annotated genes: Cytoskeleton organisation > microfilament network > actin-membrane compartment interaction > NET-type actin-membrane nexus protein families > actin-binding protein (NET1) (3); Cytoskeleton organisation > microfilament network > actin-membrane compartment interaction > NET-type actin-membrane nexus protein families > actin-binding protein (NET2) (3); Cytoskeleton organisation > microfilament network > actin-membrane compartment interaction > NET-type actin-membrane nexus protein families > actin-binding protein (NET3) (1); Cytoskeleton organisation > microfilament network > actin-membrane compartment interaction > NET-type actin-membrane nexus protein families > actin-binding protein (NET4) (2)

Cytoskeleton organisation > microfilament network > actin-membrane compartment interaction > NET-type actin-membrane nexus protein families > actin-binding protein (NET1) (3):
- LOC102584464 (protein NETWORKED 1A-like)
- LOC102600201 (protein NETWORKED 1A-like)
- LOC102596901 (protein NETWORKED 1D-like)

Cytoskeleton organisation > microfilament network > actin-membrane compartment interaction > NET-type actin-membrane nexus protein families > actin-binding protein (NET2) (3):
LOC102604124, LOC107061659, LOC102592111

Cytoskeleton organisation > microfilament network > actin-membrane compartment interaction > NET-type actin-membrane nexus protein families > actin-binding protein (NET3) (1):
- LOC102584012 (protein NETWORKED 3C-like)

Cytoskeleton organisation > microfilament network > actin-membrane compartment interaction > NET-type actin-membrane nexus protein families > actin-binding protein (NET4) (2):
- LOC102586197 (protein NETWORKED 4A)
- LOC102588023 (protein NETWORKED 4B)
